MapMan bin: Protein homeostasis > ubiquitin-proteasome system > membrane-associated protein degradation > CDC48-NPL4-UFD1 chaperone complex
Species: Panicum hallii
Database: MapMan bin assignment (PLAZA 5.0)
Identifier: 19.2.4.1
Parent bin: Protein homeostasis > ubiquitin-proteasome system > membrane-associated protein degradation
Child terms with annotated genes: Protein homeostasis > ubiquitin-proteasome system > membrane-associated protein degradation > CDC48-NPL4-UFD1 chaperone complex > platform ATPase component CDC48 (6); Protein homeostasis > ubiquitin-proteasome system > membrane-associated protein degradation > CDC48-NPL4-UFD1 chaperone complex > component UFD1 (5); Protein homeostasis > ubiquitin-proteasome system > membrane-associated protein degradation > CDC48-NPL4-UFD1 chaperone complex > component NPL4 (1)

Protein homeostasis > ubiquitin-proteasome system > membrane-associated protein degradation > CDC48-NPL4-UFD1 chaperone complex > platform ATPase component CDC48 (6):
Pahal.9G602000, Pahal.7G207300, Pahal.9G236400, Pahal.9G609100, Pahal.4G354200, Pahal.6G193900

Protein homeostasis > ubiquitin-proteasome system > membrane-associated protein degradation > CDC48-NPL4-UFD1 chaperone complex > component UFD1 (5):
Pahal.1G062700, Pahal.3G051500, Pahal.5G344900, Pahal.5G471300, Pahal.7G262400

Protein homeostasis > ubiquitin-proteasome system > membrane-associated protein degradation > CDC48-NPL4-UFD1 chaperone complex > component NPL4 (1):
- Pahal.5G372500
